Pathway: Riboflavin metabolism - Tatumella ptyseos
KEGG pathway tpty00740
Organism: Tatumella ptyseos (Prokaryotes > Bacteria > Enterobacteria > Tatumella)
The steps and any description are KEGG's general ones. This genome's genes are matched to them by orthology.
Class: Metabolism > Metabolism of cofactors and vitamins

Riboflavin biosynthesis, plants and bacteria, GTP => riboflavin/FMN/FAD (module M00125, complete in this genome)
1. GTP => 2,5-Diamino-6-(5-phospho-D-ribosylamino)pyrimidin-4(3H)-one. GTP + 4 H2O <=> Formate + 2,5-Diamino-6-(5-phospho-D-ribosylamino)pyrimidin-4(3H)-one + 2 Orthophosphate (R00425, EC 3.5.4.25). Catalysed by GTP cyclohydrolase II: ribA (NCTC11468_01998).
2. 2,5-Diamino-6-(5-phospho-D-ribosylamino)pyrimidin-4(3H)-one => 5-Amino-6-(5'-phosphoribosylamino)uracil. 2,5-Diamino-6-(5-phospho-D-ribosylamino)pyrimidin-4(3H)-one + H2O <=> 5-Amino-6-(5'-phosphoribosylamino)uracil + Ammonia (R03459, EC 3.5.4.26). Catalysed by diaminohydroxyphosphoribosylaminopyrimidine deaminase / 5-amino-6-(5-phosphoribosylamino)uracil reductase: ribD_1 (NCTC11468_01037).
3. 5-Amino-6-(5'-phosphoribosylamino)uracil => 5-Amino-6-(5'-phospho-D-ribitylamino)uracil. 5-Amino-6-(5'-phospho-D-ribitylamino)uracil + NADP+ <=> 5-Amino-6-(5'-phosphoribosylamino)uracil + NADPH + H+ (R03458, EC 1.1.1.193). Catalysed by diaminohydroxyphosphoribosylaminopyrimidine deaminase / 5-amino-6-(5-phosphoribosylamino)uracil reductase: ribD_1.
4. 5-Amino-6-(5'-phospho-D-ribitylamino)uracil => 5-Amino-6-(1-D-ribitylamino)uracil. 5-Amino-6-(5'-phospho-D-ribitylamino)uracil + H2O <=> 5-Amino-6-(1-D-ribitylamino)uracil + Orthophosphate (R07280, EC 3.1.3.104). Catalysed by FMN hydrolase / 5-amino-6-(5-phospho-D-ribitylamino)uracil phosphatase: yfnB (NCTC11468_03508).
5. New starting compound: D-Ribulose 5-phosphate => L-3,4-Dihydroxybutan-2-one 4-phosphate. D-Ribulose 5-phosphate <=> L-3,4-Dihydroxybutan-2-one 4-phosphate + Formate (R07281, EC 4.1.99.12). Catalysed by 3,4-dihydroxy 2-butanone 4-phosphate synthase: ribB_1 (NCTC11468_00603).
6. 5-Amino-6-(1-D-ribitylamino)uracil + L-3,4-Dihydroxybutan-2-one 4-phosphate => 6,7-Dimethyl-8-(D-ribityl)lumazine. 5-Amino-6-(1-D-ribitylamino)uracil + L-3,4-Dihydroxybutan-2-one 4-phosphate <=> 6,7-Dimethyl-8-(D-ribityl)lumazine + 2 H2O + Orthophosphate (R04457, EC 2.5.1.78). Catalysed by 6,7-dimethyl-8-ribityllumazine synthase: ribH (NCTC11468_01038).
7. 6,7-Dimethyl-8-(D-ribityl)lumazine => Riboflavin. 2 6,7-Dimethyl-8-(D-ribityl)lumazine <=> Riboflavin + 5-Amino-6-(1-D-ribitylamino)uracil (R00066, EC 2.5.1.9). Catalysed by riboflavin synthase: ribE (NCTC11468_01758).
8. Riboflavin => FMN. ATP + Riboflavin <=> ADP + FMN (R00549, EC 2.7.1.26). Catalysed by riboflavin kinase / FMN adenylyltransferase: ribF (NCTC11468_03142).
9. FMN => FAD. ATP + FMN <=> Diphosphate + FAD (R00161, EC 2.7.7.2). Catalysed by riboflavin kinase / FMN adenylyltransferase: ribF.

Further reactions
- FMN => Riboflavin. FMN + H2O <=> Riboflavin + Orthophosphate (R00548, EC 3.1.3.102, 3.1.3.2). Catalysed by 4-phytase / acid phosphatase: appA (NCTC11468_02898); acid phosphatase (class B): aphA_1 (NCTC11468_03498); acid phosphatase (class A): phoC_2 (NCTC11468_01827); FMN hydrolase / 5-amino-6-(5-phospho-D-ribitylamino)uracil phosphatase: yfnB.
- Riboflavin => Reduced riboflavin. Reduced riboflavin + NADP+ <=> Riboflavin + NADPH + H+ (R05707, EC 1.5.1.41). Catalysed by NAD(P)H-flavin reductase: fre (NCTC11468_03464).
- FMN => Reduced FMN. Reduced FMN + NAD+ <=> FMN + NADH + H+ (R05705, EC 1.5.1.41). Catalysed by NAD(P)H-flavin reductase: fre.
- Dimethylallyl phosphate + Reduced FMN => Prenylated FMNH2. Dimethylallyl phosphate + Reduced FMN <=> Prenylated FMNH2 + Orthophosphate (R11225, EC 2.5.1.129). Catalysed by flavin prenyltransferase: pad1 (NCTC11468_02522).
- FMN => Reduced FMN. Reduced FMN + NADP+ <=> FMN + NADPH + H+ (R05706, EC 1.5.1.38). Catalysed by FMN reductase: ssuE (NCTC11468_00025).
- Riboflavin => Reduced riboflavin. Reduced riboflavin + NAD+ <=> Riboflavin + NADH + H+ (R09750, EC 1.5.1.41). Catalysed by NAD(P)H-flavin reductase: fre.
- Dimethylallyl diphosphate => Dimethylallyl phosphate. Dimethylallyl diphosphate + H2O <=> Dimethylallyl phosphate + Orthophosphate (R12896, EC 3.6.1.-). Catalysed by ADP-ribose diphosphatase: nudF (NCTC11468_00610); phosphatase NudJ: nudJ (NCTC11468_01541).

Modules complete in this genome
- Riboflavin biosynthesis, plants and bacteria, GTP => riboflavin/FMN/FAD (M00125)
